Oxidative phosphorylation in Rhodoferax antarcticus ANT.BR

Class: Energy metabolism. Proteins placed by automatic annotation (unreviewed entries).

Member: cytochrome-c oxidase (EC 7.1.1.9). Genes: ccoN (BLL52_2712, A0A1Q8YEM8)
  4 Fe(II)-[cytochrome c] + O2 + 8 H(+)(in) = 4 Fe(III)-[cytochrome c] + 2 H2O + 4 H(+)(out) [RHEA:11436]
Other members. Genes: ccoP (BLL52_2715, A0A1Q8YEY9)
